A KEGG organism pathway
Organism: Acidovorax ebreus (Prokaryotes > Bacteria > Betaproteobacteria > Diaphorobacter)
Derived from the reference map by orthology, which does not show that the pathway is active here.

[Reaction sequence 1]
Step 1: Acetyl-[acyl-carrier protein] + Malonyl-[acyl-carrier protein] => Acetoacetyl-[acp]. Acetyl-[acyl-carrier protein] + Malonyl-[acyl-carrier protein] <=> Acetoacetyl-[acp] + CO2 + Acyl-carrier protein (R04355, EC 2.3.1.179, 2.3.1.41). Catalysed by 3-oxoacyl-[acyl-carrier-protein] synthase I: Dtpsy_0542; 3-oxoacyl-[acyl-carrier-protein] synthase II: Dtpsy_2629.
Step 2: Acetoacetyl-[acp] <=> (3R)-3-Hydroxybutanoyl-[acyl-carrier protein]. (3R)-3-Hydroxybutanoyl-[acyl-carrier protein] + NADP+ <=> Acetoacetyl-[acp] + NADPH + H+ (R04533, EC 1.1.1.100). Catalysed by 3-oxoacyl-[acyl-carrier protein] reductase: Dtpsy_2744, Dtpsy_3330, Dtpsy_2631.
Step 3: (3R)-3-Hydroxybutanoyl-[acyl-carrier protein] <=> But-2-enoyl-[acyl-carrier protein]. (3R)-3-Hydroxybutanoyl-[acyl-carrier protein] <=> But-2-enoyl-[acyl-carrier protein] + H2O (R04428, EC 4.2.1.59). Catalysed by 3-hydroxyacyl-[acyl-carrier protein] dehydratase / trans-2-decenoyl-[acyl-carrier protein] isomerase: Dtpsy_0541; 3-hydroxyacyl-[acyl-carrier-protein] dehydratase: Dtpsy_1234.
Step 4: But-2-enoyl-[acyl-carrier protein] <=> Butyryl-[acp]. Butyryl-[acp] + NAD+ <=> But-2-enoyl-[acyl-carrier protein] + NADH + H+ (R04429, EC 1.3.1.9). Catalysed by enoyl-[acyl-carrier protein] reductase I: Dtpsy_1919. Alternatively: Butyryl-[acp] + NADP+ <=> But-2-enoyl-[acyl-carrier protein] + NADPH + H+ (R04430, EC 1.3.1.10). Catalysed by enoyl-[acyl-carrier protein] reductase I: Dtpsy_1919.
Step 5: Butyryl-[acp] + Malonyl-[acyl-carrier protein] => 3-Oxohexanoyl-[acp]. Butyryl-[acp] + Malonyl-[acyl-carrier protein] <=> 3-Oxohexanoyl-[acp] + CO2 + Acyl-carrier protein (R04952, EC 2.3.1.179, 2.3.1.41). Catalysed by 3-oxoacyl-[acyl-carrier-protein] synthase I: Dtpsy_0542; 3-oxoacyl-[acyl-carrier-protein] synthase II: Dtpsy_2629.
Step 6: 3-Oxohexanoyl-[acp] <=> (3R)-3-Hydroxyhexanoyl-[acyl-carrier protein]. (3R)-3-Hydroxyhexanoyl-[acyl-carrier protein] + NADP+ <=> 3-Oxohexanoyl-[acp] + NADPH + H+ (R04953, EC 1.1.1.100). Catalysed by 3-oxoacyl-[acyl-carrier protein] reductase: Dtpsy_2744, Dtpsy_3330, Dtpsy_2631.
Step 7: (3R)-3-Hydroxyhexanoyl-[acyl-carrier protein] <=> trans-Hex-2-enoyl-[acp]. (3R)-3-Hydroxyhexanoyl-[acyl-carrier protein] <=> trans-Hex-2-enoyl-[acp] + H2O (R04954, EC 4.2.1.59). Catalysed by 3-hydroxyacyl-[acyl-carrier protein] dehydratase / trans-2-decenoyl-[acyl-carrier protein] isomerase: Dtpsy_0541; 3-hydroxyacyl-[acyl-carrier-protein] dehydratase: Dtpsy_1234.
Step 8: trans-Hex-2-enoyl-[acp] <=> Hexanoyl-[acp]. Hexanoyl-[acp] + NAD+ <=> trans-Hex-2-enoyl-[acp] + NADH + H+ (R04955, EC 1.3.1.9). Catalysed by enoyl-[acyl-carrier protein] reductase I: Dtpsy_1919. Alternatively: Hexanoyl-[acp] + NADP+ <=> trans-Hex-2-enoyl-[acp] + NADPH + H+ (R04956, EC 1.3.1.10). Catalysed by enoyl-[acyl-carrier protein] reductase I: Dtpsy_1919.
Step 9: Hexanoyl-[acp] + Malonyl-[acyl-carrier protein] => 3-Oxooctanoyl-[acp]. Hexanoyl-[acp] + Malonyl-[acyl-carrier protein] <=> 3-Oxooctanoyl-[acp] + CO2 + Acyl-carrier protein (R04957, EC 2.3.1.179, 2.3.1.41). Catalysed by 3-oxoacyl-[acyl-carrier-protein] synthase I: Dtpsy_0542; 3-oxoacyl-[acyl-carrier-protein] synthase II: Dtpsy_2629.
Step 10: 3-Oxooctanoyl-[acp] <=> (3R)-3-Hydroxyoctanoyl-[acyl-carrier protein]. (3R)-3-Hydroxyoctanoyl-[acyl-carrier protein] + NADP+ <=> 3-Oxooctanoyl-[acp] + NADPH + H+ (R04536, EC 1.1.1.100). Catalysed by 3-oxoacyl-[acyl-carrier protein] reductase: Dtpsy_2744, Dtpsy_3330, Dtpsy_2631.
Step 11: (3R)-3-Hydroxyoctanoyl-[acyl-carrier protein] <=> trans-Oct-2-enoyl-[acp]. (3R)-3-Hydroxyoctanoyl-[acyl-carrier protein] <=> trans-Oct-2-enoyl-[acp] + H2O (R04537, EC 4.2.1.59). Catalysed by 3-hydroxyacyl-[acyl-carrier protein] dehydratase / trans-2-decenoyl-[acyl-carrier protein] isomerase: Dtpsy_0541; 3-hydroxyacyl-[acyl-carrier-protein] dehydratase: Dtpsy_1234.
Step 12: trans-Oct-2-enoyl-[acp] <=> Octanoyl-[acp]. Octanoyl-[acp] + NAD+ <=> trans-Oct-2-enoyl-[acp] + NADH + H+ (R04958, EC 1.3.1.9). Catalysed by enoyl-[acyl-carrier protein] reductase I: Dtpsy_1919. Alternatively: Octanoyl-[acp] + NADP+ <=> trans-Oct-2-enoyl-[acp] + NADPH + H+ (R04959, EC 1.3.1.10). Catalysed by enoyl-[acyl-carrier protein] reductase I: Dtpsy_1919.
Step 13: Octanoyl-[acp] + Malonyl-[acyl-carrier protein] => 3-Oxodecanoyl-[acp]. Octanoyl-[acp] + Malonyl-[acyl-carrier protein] <=> 3-Oxodecanoyl-[acp] + CO2 + Acyl-carrier protein (R04960, EC 2.3.1.179, 2.3.1.41). Catalysed by 3-oxoacyl-[acyl-carrier-protein] synthase I: Dtpsy_0542; 3-oxoacyl-[acyl-carrier-protein] synthase II: Dtpsy_2629.
Step 14: 3-Oxodecanoyl-[acp] <=> (3R)-3-Hydroxydecanoyl-[acyl-carrier protein]. (3R)-3-Hydroxydecanoyl-[acyl-carrier protein] + NADP+ <=> 3-Oxodecanoyl-[acp] + NADPH (R04534, EC 1.1.1.100). Catalysed by 3-oxoacyl-[acyl-carrier protein] reductase: Dtpsy_2744, Dtpsy_3330, Dtpsy_2631.
Step 15: (3R)-3-Hydroxydecanoyl-[acyl-carrier protein] <=> trans-Dec-2-enoyl-[acp]. (3R)-3-Hydroxydecanoyl-[acyl-carrier protein] <=> trans-Dec-2-enoyl-[acp] + H2O (R04535, EC 4.2.1.59). Catalysed by 3-hydroxyacyl-[acyl-carrier protein] dehydratase / trans-2-decenoyl-[acyl-carrier protein] isomerase: Dtpsy_0541; 3-hydroxyacyl-[acyl-carrier-protein] dehydratase: Dtpsy_1234.
Step 16: trans-Dec-2-enoyl-[acp] <=> Decanoyl-[acp]. Decanoyl-[acp] + NAD+ <=> trans-Dec-2-enoyl-[acp] + NADH + H+ (R04961, EC 1.3.1.9). Catalysed by enoyl-[acyl-carrier protein] reductase I: Dtpsy_1919. Alternatively: Decanoyl-[acp] + NADP+ <=> trans-Dec-2-enoyl-[acp] + NADPH + H+ (R04962, EC 1.3.1.10). Catalysed by enoyl-[acyl-carrier protein] reductase I: Dtpsy_1919.
Step 17: Decanoyl-[acp] + Malonyl-[acyl-carrier protein] => 3-Oxododecanoyl-[acp]. Decanoyl-[acp] + Malonyl-[acyl-carrier protein] <=> 3-Oxododecanoyl-[acp] + CO2 + Acyl-carrier protein (R04963, EC 2.3.1.179, 2.3.1.41). Catalysed by 3-oxoacyl-[acyl-carrier-protein] synthase I: Dtpsy_0542; 3-oxoacyl-[acyl-carrier-protein] synthase II: Dtpsy_2629.
Step 18: 3-Oxododecanoyl-[acp] <=> (3R)-3-Hydroxydodecanoyl-[acyl-carrier protein]. (3R)-3-Hydroxydodecanoyl-[acyl-carrier protein] + NADP+ <=> 3-Oxododecanoyl-[acp] + NADPH + H+ (R04964, EC 1.1.1.100). Catalysed by 3-oxoacyl-[acyl-carrier protein] reductase: Dtpsy_2744, Dtpsy_3330, Dtpsy_2631.
Step 19: (3R)-3-Hydroxydodecanoyl-[acyl-carrier protein] <=> trans-Dodec-2-enoyl-[acp]. (3R)-3-Hydroxydodecanoyl-[acyl-carrier protein] <=> trans-Dodec-2-enoyl-[acp] + H2O (R04965, EC 4.2.1.59). Catalysed by 3-hydroxyacyl-[acyl-carrier protein] dehydratase / trans-2-decenoyl-[acyl-carrier protein] isomerase: Dtpsy_0541; 3-hydroxyacyl-[acyl-carrier-protein] dehydratase: Dtpsy_1234.
Step 20: trans-Dodec-2-enoyl-[acp] <=> Dodecanoyl-[acyl-carrier protein]. Dodecanoyl-[acyl-carrier protein] + NAD+ <=> trans-Dodec-2-enoyl-[acp] + NADH + H+ (R04724, EC 1.3.1.9). Catalysed by enoyl-[acyl-carrier protein] reductase I: Dtpsy_1919. Alternatively: Dodecanoyl-[acyl-carrier protein] + NADP+ <=> trans-Dodec-2-enoyl-[acp] + NADPH + H+ (R04725, EC 1.3.1.10). Catalysed by enoyl-[acyl-carrier protein] reductase I: Dtpsy_1919.
Step 21: Dodecanoyl-[acyl-carrier protein] + Malonyl-[acyl-carrier protein] => 3-Oxotetradecanoyl-[acp]. Dodecanoyl-[acyl-carrier protein] + Malonyl-[acyl-carrier protein] <=> 3-Oxotetradecanoyl-[acp] + CO2 + Acyl-carrier protein (R04726, EC 2.3.1.179, 2.3.1.41). Catalysed by 3-oxoacyl-[acyl-carrier-protein] synthase I: Dtpsy_0542; 3-oxoacyl-[acyl-carrier-protein] synthase II: Dtpsy_2629.
Step 22: 3-Oxotetradecanoyl-[acp] <=> (3R)-3-Hydroxytetradecanoyl-[acyl-carrier protein]. (3R)-3-Hydroxytetradecanoyl-[acyl-carrier protein] + NADP+ <=> 3-Oxotetradecanoyl-[acp] + NADPH + H+ (R04566, EC 1.1.1.100). Catalysed by 3-oxoacyl-[acyl-carrier protein] reductase: Dtpsy_2744, Dtpsy_3330, Dtpsy_2631.
Step 23: (3R)-3-Hydroxytetradecanoyl-[acyl-carrier protein] <=> trans-Tetradec-2-enoyl-[acp]. (3R)-3-Hydroxytetradecanoyl-[acyl-carrier protein] <=> trans-Tetradec-2-enoyl-[acp] + H2O (R04568, EC 4.2.1.59). Catalysed by 3-hydroxyacyl-[acyl-carrier protein] dehydratase / trans-2-decenoyl-[acyl-carrier protein] isomerase: Dtpsy_0541; 3-hydroxyacyl-[acyl-carrier-protein] dehydratase: Dtpsy_1234.
Step 24: trans-Tetradec-2-enoyl-[acp] <=> Tetradecanoyl-[acp]. Tetradecanoyl-[acp] + NAD+ <=> trans-Tetradec-2-enoyl-[acp] + NADH + H+ (R04966, EC 1.3.1.9). Catalysed by enoyl-[acyl-carrier protein] reductase I: Dtpsy_1919. Alternatively: Tetradecanoyl-[acp] + NADP+ <=> trans-Tetradec-2-enoyl-[acp] + NADPH + H+ (R04967, EC 1.3.1.10). Catalysed by enoyl-[acyl-carrier protein] reductase I: Dtpsy_1919.
Step 25: Tetradecanoyl-[acp] + Malonyl-[acyl-carrier protein] => 3-Oxohexadecanoyl-[acp]. Tetradecanoyl-[acp] + Malonyl-[acyl-carrier protein] <=> 3-Oxohexadecanoyl-[acp] + CO2 + Acyl-carrier protein (R04968, EC 2.3.1.179, 2.3.1.41). Catalysed by 3-oxoacyl-[acyl-carrier-protein] synthase I: Dtpsy_0542; 3-oxoacyl-[acyl-carrier-protein] synthase II: Dtpsy_2629.
Step 26: 3-Oxohexadecanoyl-[acp] <=> (3R)-3-Hydroxypalmitoyl-[acyl-carrier protein]. (3R)-3-Hydroxypalmitoyl-[acyl-carrier protein] + NADP+ <=> 3-Oxohexadecanoyl-[acp] + NADPH + H+ (R04543, EC 1.1.1.100). Catalysed by 3-oxoacyl-[acyl-carrier protein] reductase: Dtpsy_2744, Dtpsy_3330, Dtpsy_2631.
Step 27: (3R)-3-Hydroxypalmitoyl-[acyl-carrier protein] <=> trans-Hexadec-2-enoyl-[acp]. (3R)-3-Hydroxypalmitoyl-[acyl-carrier protein] <=> trans-Hexadec-2-enoyl-[acp] + H2O (R04544, EC 4.2.1.59). Catalysed by 3-hydroxyacyl-[acyl-carrier protein] dehydratase / trans-2-decenoyl-[acyl-carrier protein] isomerase: Dtpsy_0541; 3-hydroxyacyl-[acyl-carrier-protein] dehydratase: Dtpsy_1234.
Step 28: trans-Hexadec-2-enoyl-[acp] <=> Hexadecanoyl-[acp]. Hexadecanoyl-[acp] + NAD+ <=> trans-Hexadec-2-enoyl-[acp] + NADH + H+ (R04969, EC 1.3.1.9). Catalysed by enoyl-[acyl-carrier protein] reductase I: Dtpsy_1919. Alternatively: Hexadecanoyl-[acp] + NADP+ <=> trans-Hexadec-2-enoyl-[acp] + NADPH + H+ (R04970, EC 1.3.1.10). Catalysed by enoyl-[acyl-carrier protein] reductase I: Dtpsy_1919.

[Reaction sequence 2 (genes listed for only part of it)]
Step 1: Acetyl-CoA <=> Malonyl-CoA. ATP + Acetyl-CoA + HCO3- <=> ADP + Orthophosphate + Malonyl-CoA (R00742, EC 6.4.1.2). Catalysed by acetyl-CoA carboxylase, biotin carboxylase subunit: Dtpsy_3422, Dtpsy_2948; acetyl-CoA carboxylase carboxyl transferase subunit alpha: Dtpsy_2089; acetyl-CoA carboxylase carboxyl transferase subunit beta: Dtpsy_2594; acetyl-CoA carboxylase biotin carboxyl carrier protein: Dtpsy_2949.
Step 2: Malonyl-CoA => Malonyl-[acyl-carrier protein]. Malonyl-CoA + Acyl-carrier protein <=> CoA + Malonyl-[acyl-carrier protein] (R01626, EC 2.3.1.39). Catalysed by [acyl-carrier-protein] S-malonyltransferase: Dtpsy_2632.
Step 3: From the substrate of step 1: Acetyl-CoA => Acetyl-[acyl-carrier protein]. Reaction R01624. No gene is listed for this step.
Step 4: Acetyl-[acyl-carrier protein] + Malonyl-[acyl-carrier protein] => Acetoacetyl-[acp]. Reaction R04355 (Dtpsy_0542, Dtpsy_2629), as in step 1 of reaction sequence 1.
  Alternative to steps 3-4: Acetyl-CoA + Malonyl-[acyl-carrier protein] => Acetoacetyl-[acp]. Acetyl-CoA + Malonyl-[acyl-carrier protein] <=> Acetoacetyl-[acp] + CoA + CO2 (R10707, EC 2.3.1.180). Catalysed by 3-oxoacyl-[acyl-carrier-protein] synthase III: Dtpsy_2633.

[Further reactions]
  Hexadecanoic acid => Palmitoyl-CoA. ATP + Hexadecanoic acid + CoA <=> AMP + Palmitoyl-CoA + Diphosphate (R01280, EC 6.2.1.3). Catalysed by long-chain-fatty-acid---CoA ligase: Dtpsy_0461, Dtpsy_1847, Dtpsy_3299, Dtpsy_0532, Dtpsy_0121, Dtpsy_1541.
  Acyl-[acyl-carrier protein] + Malonyl-[acyl-carrier protein] => 3-Oxoacyl-[acyl-carrier protein]. Acyl-[acyl-carrier protein] + Malonyl-[acyl-carrier protein] <=> 3-Oxoacyl-[acyl-carrier protein] + CO2 + Acyl-carrier protein (R02768, EC 2.3.1.179, 2.3.1.41). Catalysed by 3-oxoacyl-[acyl-carrier-protein] synthase I: Dtpsy_0542; 3-oxoacyl-[acyl-carrier-protein] synthase II: Dtpsy_2629.
  3-Oxoacyl-[acyl-carrier protein] <=> (3R)-3-Hydroxyacyl-[acyl-carrier protein]. (3R)-3-Hydroxyacyl-[acyl-carrier protein] + NADP+ <=> 3-Oxoacyl-[acyl-carrier protein] + NADPH + H+ (R02767, EC 1.1.1.100). Catalysed by 3-oxoacyl-[acyl-carrier protein] reductase: Dtpsy_2744, Dtpsy_3330, Dtpsy_2631.
  (3R)-3-Hydroxyacyl-[acyl-carrier protein] <=> trans-2,3-Dehydroacyl-[acyl-carrier protein]. (3R)-3-Hydroxyacyl-[acyl-carrier protein] <=> trans-2,3-Dehydroacyl-[acyl-carrier protein] + H2O (R10208, EC 4.2.1.59). Catalysed by 3-hydroxyacyl-[acyl-carrier protein] dehydratase / trans-2-decenoyl-[acyl-carrier protein] isomerase: Dtpsy_0541; 3-hydroxyacyl-[acyl-carrier-protein] dehydratase: Dtpsy_1234.
  trans-2,3-Dehydroacyl-[acyl-carrier protein] <=> Acyl-[acyl-carrier protein]. Acyl-[acyl-carrier protein] + NAD+ <=> trans-2,3-Dehydroacyl-[acyl-carrier protein] + NADH + H+ (R01403, EC 1.3.1.9). Catalysed by enoyl-[acyl-carrier protein] reductase I: Dtpsy_1919.
  trans-2,3-Dehydroacyl-[acyl-carrier protein] <=> Acyl-[acyl-carrier protein]. Acyl-[acyl-carrier protein] + NADP+ <=> trans-2,3-Dehydroacyl-[acyl-carrier protein] + NADPH + H+ (R01404, EC 1.3.1.10). Catalysed by enoyl-[acyl-carrier protein] reductase I: Dtpsy_1919.
  Hexadecanoyl-[acp] + Malonyl-[acyl-carrier protein] => 3-Oxostearoyl-[acp]. Hexadecanoyl-[acp] + Malonyl-[acyl-carrier protein] <=> 3-Oxostearoyl-[acp] + Acyl-carrier protein + CO2 (R07762, EC 2.3.1.179, 2.3.1.41). Catalysed by 3-oxoacyl-[acyl-carrier-protein] synthase I: Dtpsy_0542; 3-oxoacyl-[acyl-carrier-protein] synthase II: Dtpsy_2629.
  3-Oxostearoyl-[acp] <=> (3R)-3-Hydroxyoctadecanoyl-[acyl-carrier protein]. 3-Oxostearoyl-[acp] + NADPH + H+ <=> (3R)-3-Hydroxyoctadecanoyl-[acyl-carrier protein] + NADP+ (R07763, EC 1.1.1.100). Catalysed by 3-oxoacyl-[acyl-carrier protein] reductase: Dtpsy_2744, Dtpsy_3330, Dtpsy_2631.
  (3R)-3-Hydroxyoctadecanoyl-[acyl-carrier protein] <=> (2E)-Octadecenoyl-[acp]. (3R)-3-Hydroxyoctadecanoyl-[acyl-carrier protein] <=> (2E)-Octadecenoyl-[acp] + H2O (R07764, EC 2.3.1.-, 4.2.1.-). Catalysed by 3-hydroxyacyl-[acyl-carrier-protein] dehydratase: Dtpsy_1234.
  (2E)-Octadecenoyl-[acp] <=> Octadecanoyl-[acyl-carrier protein]. (2E)-Octadecenoyl-[acp] + NADH + H+ <=> Octadecanoyl-[acyl-carrier protein] + NAD+ (R07765, EC 1.3.1.9). Catalysed by enoyl-[acyl-carrier protein] reductase I: Dtpsy_1919.
  trans-Dec-2-enoyl-[acp] <=> cis-Dec-3-enoyl-[acp] (R07639, EC 5.3.3.14). Catalysed by 3-hydroxyacyl-[acyl-carrier protein] dehydratase / trans-2-decenoyl-[acyl-carrier protein] isomerase: Dtpsy_0541.
  Long-chain fatty acid => Long-chain acyl-CoA. ATP + Long-chain fatty acid + CoA <=> AMP + Diphosphate + Long-chain acyl-CoA (R00390, EC 6.2.1.3). Catalysed by long-chain-fatty-acid---CoA ligase: Dtpsy_0461, Dtpsy_1847, Dtpsy_3299, Dtpsy_0532, Dtpsy_0121, Dtpsy_1541.

[Other genes on the map]
  Dtpsy_2630: acyl carrier protein [K02078]

Name of this pathway: Fatty acid biosynthesis - Acidovorax ebreus
KEGG pathway dia00061
Class: Metabolism > Lipid metabolism

[Modules complete in this genome]
  beta-Oxidation, acyl-CoA synthesis (M00086)
  Fatty acid biosynthesis, initiation (M00082)
  Fatty acid biosynthesis, elongation (M00083)
